Glaucoma 1, Open Angle, O
Mus musculus, Rat Genome Database disease ontology annotations

Identifier: DOID:9007746
Synonyms: Glc1o; NTF4-RELATED CONDITION; Primary Open Angle Glaucoma-1O
Parent terms: is a primary open angle glaucoma
Evidence codes: ISO sequence orthology

Genes annotated directly (1):
- Ntf5 (neurotrophin 5): ISO from CTD; ISO from OMIM; ISO from ClinVar PMID:25741868
